Glutathione metabolism - Leptospirillum sp. Group II
KEGG pathway leg00480
Organism: Leptospirillum sp. Group II (Prokaryotes > Bacteria > Nitrospirota > Leptospirillum)
Derived from the reference map by orthology, which does not show that the pathway is active here.
Class: Metabolism > Metabolism of other amino acids

[Reactions]
- Cys-Gly => Glycine + L-Cysteine. Cys-Gly + H2O <=> L-Cysteine + Glycine (R00899, EC 3.4.11.1). Catalysed by leucyl aminopeptidase: ABH19_00040.
- R-S-Cysteinylglycine => S-Substituted L-cysteine + Glycine. R-S-Cysteinylglycine + H2O <=> S-Substituted L-cysteine + Glycine (R04951, EC 3.4.11.1). Catalysed by leucyl aminopeptidase: ABH19_00040.
- Glutathione <=> Cys-Gly + 5-Oxoproline (R11861, EC 4.3.2.7). Catalysed by glutathione-specific gamma-glutamylcyclotransferase: ABH19_05785.
- NADP+ => NADPH. 6-Phospho-D-gluconate + NADP+ <=> D-Ribulose 5-phosphate + CO2 + NADPH + H+ (R01528, EC 1.1.1.44). Catalysed by 6-phosphogluconate dehydrogenase: ABH19_11410.
- NADP+ => NADPH. beta-D-Glucose 6-phosphate + NADP+ <=> D-Glucono-1,5-lactone 6-phosphate + NADPH + H+ (R02736, EC 1.1.1.363, 1.1.1.49). Catalysed by glucose-6-phosphate 1-dehydrogenase: ABH19_03885, ABH19_04925, ABH19_11405.
- Putrescine => Spermidine. S-Adenosylmethioninamine + Putrescine <=> 5'-Methylthioadenosine + Spermidine (R01920, EC 2.5.1.16). Catalysed by spermidine synthase: ABH19_08115.
- Cadaverine => Aminopropylcadaverine. S-Adenosylmethioninamine + Cadaverine <=> 5'-Methylthioadenosine + Aminopropylcadaverine (R08359, EC 2.5.1.16). Catalysed by spermidine synthase: ABH19_08115.
